Organism: Olea europaea var. sylvestris
Source: Oeuropaea_sylvestrisCyc enzyme list, placed on PMN pathways by enzyme name (computationally predicted pathway/genome database)

Steps:
1. L-homoserine + ATP => H+ + O-phospho-L-homoserine + ADP (EC 2.7.1.39)
   enzyme: homoserine kinase, encoded by Oeu005953.1
2. O-phospho-L-homoserine + H2O => phosphate + L-threonine (EC 4.2.3.1)
   enzyme: threonine synthase, encoded by Oeu058714.2, Oeu051309.1, Oeu047967.1, Oeu047968.1, Oeu007570.1

Genes (6): Oeu005953.1, Oeu058714.2, Oeu051309.1, Oeu047967.1, Oeu047968.1, Oeu007570.1

This is the pathway L-threonine biosynthesis

Identifier: HOMOSER-THRESYN-PWY
Pathway class: L-threonine Biosynthesis
Part of: superpathway of L-threonine biosynthesis; superpathway of L-isoleucine biosynthesis I; superpathway of L-lysine, L-threonine and L-methionine biosynthesis II
Linked pathways: L-threonine -> L-isoleucine biosynthesis I (from threonine); L-homoserine -> L-homoserine biosynthesis
Evidence in the reference record: experimental

Summary (from the reference record of this pathway):
General Background: The amino-acid L-aspartate is central to the synthesis of several other amino-acids (see superpathway of lysine, threonine and methionine biosynthesis II), amongst those is L-threonine. Although the pathway presented here starts from L-homoserine, the branch point in aspartate metabolism leading to threonine is O-phospho-L-homoserine. The conversion of L-homoserine into L-threonine involves two enzymes: homoserine kinase and threonine synthase. Both of these steps are catalyzed in the chloroplast.
